Purine catabolism in Flavobacterium frigidarium
Subsystem of Flavobacterium_frigidarium_S12_bc09_testmultiplegenomes (TheMEMOLab/SalmonMicrobialGenomeAtlas_SMGA), a genome-scale metabolic model of Flavobacterium frigidarium. It holds 9 reactions and 10 genes.

reaction | equation | compartment | EC | gene rule | PMID
ADA: Adenosine Deaminase | Adenosine + Water + proton => Inosine + Ammonium | cytosol | 3.5.4.4 | Flavobacterium_frigidarium_S12_bc09__testmultiplegenomes.RAST.CDS.1081 | -
PUNP5: Purine-Nucleoside Phosphorylase (Inosine) | Inosine + hydrogenphosphate <=> Hypoxanthine + alpha-D-Ribose 1-phosphate | cytosol | 2.4.2.1, 2.4.2.15 | Flavobacterium_frigidarium_S12_bc09__testmultiplegenomes.RAST.CDS.1514 or Flavobacterium_frigidarium_S12_bc09__testmultiplegenomes.RAST.CDS.2564 | -
PUNP6: Purine-Nucleoside Phosphorylase (Deoxyinosine) | Deoxyinosine + hydrogenphosphate <=> 2-Deoxy-D-ribose 1-phosphate + Hypoxanthine | cytosol | 2.4.2.1, 2.4.2.4 | Flavobacterium_frigidarium_S12_bc09__testmultiplegenomes.RAST.CDS.1514 or Flavobacterium_frigidarium_S12_bc09__testmultiplegenomes.RAST.CDS.2564 | -
PUNP2: Purine-Nucleoside Phosphorylase (Deoxyadenosine) | 2-deoxyadenosine + hydrogenphosphate <=> 2-Deoxy-D-ribose 1-phosphate + Adenine | cytosol | 2.4.2.1 | Flavobacterium_frigidarium_S12_bc09__testmultiplegenomes.RAST.CDS.2564 or Flavobacterium_frigidarium_S12_bc09__testmultiplegenomes.RAST.CDS.1514 | -
PUNP4: Purine-Nucleoside Phosphorylase (Deoxyguanosine) | Deoxyguanosine + hydrogenphosphate <=> 2-Deoxy-D-ribose 1-phosphate + Guanine | cytosol | 2.4.2.1, 2.4.2.4 | Flavobacterium_frigidarium_S12_bc09__testmultiplegenomes.RAST.CDS.1514 or Flavobacterium_frigidarium_S12_bc09__testmultiplegenomes.RAST.CDS.2564 | -
PUNP3: Purine-Nucleoside Phosphorylase (Guanosine) | Guanosine + hydrogenphosphate <=> Guanine + alpha-D-Ribose 1-phosphate | cytosol | 2.4.2.1, 2.4.2.15 | Flavobacterium_frigidarium_S12_bc09__testmultiplegenomes.RAST.CDS.2564 or Flavobacterium_frigidarium_S12_bc09__testmultiplegenomes.RAST.CDS.1514 | -
NTD11: 5-Nucleotidase (IMP) | Water + IMP => Inosine + hydrogenphosphate | cytosol | 3.1.3.5, 3.1.3.99 | Flavobacterium_frigidarium_S12_bc09__testmultiplegenomes.RAST.CDS.2855 or (Flavobacterium_frigidarium_S12_bc09__testmultiplegenomes.RAST.CDS.1097 or Flavobacterium_frigidarium_S12_bc09__testmultiplegenomes.RAST.CDS.1096) or Flavobacterium_frigidarium_S12_bc09__testmultiplegenomes.RAST.CDS.3012 | -
r0119: Guanosine 5-Triphosphate Pyrophosphohydrolase | GTP + Water => GMP + proton + Diphosphate | cytosol | - | Flavobacterium_frigidarium_S12_bc09__testmultiplegenomes.RAST.CDS.982 | -
r0502: Xanthine:NAD+ Oxidoreductase | Water + Nicotinamide adenine dinucleotide + Xanthine => proton + Nicotinamide adenine dinucleotide - reduced + Urate | cytosol | - | Flavobacterium_frigidarium_S12_bc09__testmultiplegenomes.RAST.CDS.2993 or Flavobacterium_frigidarium_S12_bc09__testmultiplegenomes.RAST.CDS.2997 | -